MapMan bin: Carbohydrate metabolism > fermentation > acetic acid biosynthesis > alcohol dehydrogenase (ADH)
Species: Miscanthus sinensis
Database: MapMan bin assignment (PLAZA 5.0)
Identifier: 3.11.1.2
Parent bin: Carbohydrate metabolism > fermentation > acetic acid biosynthesis

Genes assigned to this bin (5):
Misin01G078200, Misin02G077000, Misin09G104900, Misin09G105000, Misin10G085200
